Organism: Allosaccharopolyspora coralli E2A, genome GCF_009664835.1 (Actinomycetota); 10 of 12 orthologous groups of one pathway present.

- ModA, ABC-type molybdate transport system, periplasmic component (COG0725): GIY23_RS02435 (WP_154075175.1, 258 aa), GIY23_RS09195 (WP_154076264.1, 540 aa)
- ModB, ABC-type molybdate transport system, permease component (COG4149): GIY23_RS02440 (WP_187352119.1, 257 aa)
- MoaA, GTP 3',8-cyclase MoaA (COG2896; EC 4.1.99.22): GIY23_RS02425 (WP_154078551.1, 349 aa)
  GTP + AH2 + S-adenosyl-L-methionine = (8S)-3',8-cyclo-7,8-dihydroguanosine 5'-triphosphate + 5'-deoxyadenosine + L-methionine + A + H(+)
- MoaC, Molybdenum cofactor biosynthesis enzyme MoaC (COG0315; EC 4.6.1.17): GIY23_RS02405 (WP_154075170.1, 159 aa)
  (8S)-3',8-cyclo-7,8-dihydroguanosine 5'-triphosphate = cyclic pyranopterin phosphate + diphosphate
- MoaE, Molybdopterin synthase catalytic subunit MoaE (COG0314; EC 2.8.1.12): GIY23_RS02410 (WP_154075171.1, 305 aa)
  2 [molybdopterin-synthase sulfur-carrier protein]-C-terminal-Gly-aminoethanethioate + cyclic pyranopterin phosphate + H2O = molybdopterin + 2 [molybdopterin-synthase sulfur-carrier protein]-C-terminal Gly-Gly + 2 H(+)
- MoaD, Molybdopterin synthase sulfur carrier subunit MoaD (COG1977; EC 2.8.1.12): GIY23_RS05340 (WP_154075639.1, 92 aa), GIY23_RS07540 (WP_154075991.1, 94 aa)
  2 [molybdopterin-synthase sulfur-carrier protein]-C-terminal-Gly-aminoethanethioate + cyclic pyranopterin phosphate + H2O = molybdopterin + 2 [molybdopterin-synthase sulfur-carrier protein]-C-terminal Gly-Gly + 2 H(+)
- MobA, Molybdopterin-guanine dinucleotide biosynthesis protein A (COG0746; EC 2.7.7.77): GIY23_RS10435 (WP_187352092.1, 189 aa)
  Mo-molybdopterin + GTP + H(+) = Mo-molybdopterin guanine dinucleotide + diphosphate
- ThiF, Molybdopterin biosynthesis adenylyltransferase (COG0476; EC 2.7.7.80): GIY23_RS04600 (WP_154075514.1, 392 aa)
  [molybdopterin-synthase sulfur-carrier protein]-C-terminal Gly-Gly + ATP + H(+) = [molybdopterin-synthase sulfur-carrier protein]-C-terminal Gly-Gly-AMP + diphosphate
- MoeA, Molybdopterin Mo-transferase (COG0303; EC 2.10.1.1): GIY23_RS02215 (WP_154078548.1, 411 aa), GIY23_RS02985 (WP_154075266.1, 407 aa)
  adenylyl-molybdopterin + molybdate = Mo-molybdopterin + AMP + H(+)
- MoaB, Molybdopterin adenylyltransferase MoaB/MogA (COG0521; EC 2.7.7.75): GIY23_RS02410 (WP_154075171.1, 305 aa), GIY23_RS02945 (WP_154078565.1, 166 aa)
  molybdopterin + ATP + H(+) = adenylyl-molybdopterin + diphosphate
Not found in this genome: ModC (COG4148), MobB (COG1763)

Pathway or system: Molybdopterin biosynthesis.
